Butanoate metabolism in Bacillus pumilus SAFR-032

Class: Lipid metabolism. Proteins placed by automatic annotation (unreviewed entries).

Other members. Genes: BPUM_3372 (A8FIF7)
